UTP18: predicted functional interactions
Reactome functional interaction network. Organism: Homo sapiens.

- UTP18 has a predicted functional interaction (classifier score) with AATF (0.98), BYSL (0.99), DIMT1 (0.96), DNTTIP2 (0.94), EBNA1BP2 (0.92), GAR1 (0.88), LAS1L (0.90), MRPS12 (0.89), NAT10 (0.93), NGDN (0.98), NHP2 (0.89), NOL10 (0.94), NOL7 (0.90), NOLC1 (0.94), NOP2 (0.93), NPM1 (0.90), NSA2 (0.92), PNO1 (0.97), PWP1 (0.89), RPF2 (0.93), RPS19 (0.89), RPS4X (0.89), RRP1B (0.96), SURF6 (0.93), UTP14C (0.92), WDR12 (0.91), WDR74 (0.89).